Novobiocin biosynthesis - Janthinobacterium svalbardensis
KEGG pathway jsv00401
Organism: Janthinobacterium svalbardensis (Prokaryotes > Bacteria > Betaproteobacteria > Janthinobacterium)
Genes are placed on KEGG's reference pathway by orthology. The organism may not use every step.
Class: Metabolism > Biosynthesis of other secondary metabolites

[Reactions]
  L-Tyrosine <=> 3-(4-Hydroxyphenyl)pyruvate. L-Tyrosine + 2-Oxoglutarate <=> 3-(4-Hydroxyphenyl)pyruvate + L-Glutamate (R00734, EC 2.6.1.57, 2.6.1.9). Catalysed by histidinol-phosphate aminotransferase: CNX70_00590, CNX70_08160, CNX70_10640; aromatic-amino-acid transaminase: CNX70_21290.
  Prephenate => 3-(4-Hydroxyphenyl)pyruvate. Prephenate + NAD+ <=> 3-(4-Hydroxyphenyl)pyruvate + CO2 + NADH + H+ (R01728, EC 1.3.1.12). Catalysed by prephenate dehydrogenase: CNX70_08165.
